# Nicotinate and nicotinamide metabolism - Enterobacter ludwigii EcWSU1
KEGG pathway eec00760
Organism: Enterobacter ludwigii EcWSU1 (Prokaryotes > Bacteria > Enterobacteria > Enterobacter)
Projected from a reference pathway through KEGG orthologs, so not all of it need apply to this organism.
Class: Metabolism > Metabolism of cofactors and vitamins

[NAD biosynthesis, aspartate => quinolinate => NAD (module M00115, complete in this genome)]
(1) L-Aspartate => Iminoaspartate. L-Aspartate + Oxygen <=> Iminoaspartate + Hydrogen peroxide (R00481, EC 1.4.3.16). Catalysed by L-aspartate oxidase: nadB (EcWSU1_03388). Alternatively: L-Aspartate + NAD+ <=> Iminoaspartate + NADH + H+ (R07410, EC 1.4.1.21). Catalysed by aspartate dehydrogenase: nadX (EcWSU1_03724). Alternatively: L-Aspartate + NADP+ <=> Iminoaspartate + NADPH + H+ (R07407, EC 1.4.1.21). Catalysed by aspartate dehydrogenase: nadX.
(2) Iminoaspartate => Quinolinate. Quinolinate + 2 H2O + Orthophosphate <=> Iminoaspartate + Glycerone phosphate (R04292, EC 2.5.1.72). Catalysed by quinolinate synthase: nadA (EcWSU1_01293).
(3) Quinolinate => Nicotinate D-ribonucleotide. Nicotinate D-ribonucleotide + Diphosphate + CO2 <=> Quinolinate + 5-Phospho-alpha-D-ribose 1-diphosphate (R03348, EC 2.4.2.19). Catalysed by nicotinate-nucleotide pyrophosphorylase (carboxylating): nadC (EcWSU1_00722).
(4) Nicotinate D-ribonucleotide <=> Deamino-NAD+. ATP + Nicotinate D-ribonucleotide <=> Diphosphate + Deamino-NAD+ (R03005, EC 2.7.7.1, 2.7.7.18). Catalysed by nicotinate-nucleotide adenylyltransferase: nadD (EcWSU1_01221); HTH-type transcriptional regulator, transcriptional repressor of NAD biosynthesis genes: nadR (EcWSU1_00273), nadR (EcWSU1_00610).
(5) Deamino-NAD+ => NAD+. ATP + Deamino-NAD+ + Ammonia <=> AMP + Diphosphate + NAD+ (R00189, EC 6.3.1.5). Catalysed by NAD+ synthase: nadE (EcWSU1_01788).

[Further reactions]
* Succinate semialdehyde => Succinate. Succinate semialdehyde + NAD+ + H2O <=> Succinate + NADH + H+ (R00713, EC 1.2.1.16, 1.2.1.24). Catalysed by succinate-semialdehyde dehydrogenase / glutarate-semialdehyde dehydrogenase: ssdA (EcWSU1_00536), gabD (EcWSU1_04045); succinate-semialdehyde dehydrogenase: yneI (EcWSU1_02182).
* Succinate semialdehyde => Succinate. Succinate semialdehyde + NADP+ + H2O <=> Succinate + NADPH + H+ (R00714, EC 1.2.1.16, 1.2.1.79). Catalysed by succinate-semialdehyde dehydrogenase / glutarate-semialdehyde dehydrogenase: ssdA, gabD; succinate-semialdehyde dehydrogenase: yneI.
* Nicotinate D-ribonucleotide <=> Nicotinate. Nicotinate D-ribonucleotide + Diphosphate + ADP + Orthophosphate <=> Nicotinate + 5-Phospho-alpha-D-ribose 1-diphosphate + ATP + H2O + H+ (R01724, EC 6.3.4.21). Catalysed by nicotinate phosphoribosyltransferase: pncB (EcWSU1_01521).
* Nicotinate D-ribonucleotide => Nicotinate D-ribonucleoside. Nicotinate D-ribonucleotide + H2O <=> Nicotinate D-ribonucleoside + Orthophosphate (R03346, EC 3.1.3.5). Catalysed by 5'-nucleotidase: nagD (EcWSU1_01238); 5'/3'-nucleotidase: surE (EcWSU1_03566); 5'-nucleotidase / UDP-sugar diphosphatase: ushA (EcWSU1_01016).
* Nicotinate D-ribonucleoside <=> Nicotinate. Nicotinate D-ribonucleoside + Orthophosphate <=> Nicotinate + alpha-D-Ribose 1-phosphate + H+ (R02295, EC 2.4.2.1). Catalysed by purine-nucleoside phosphorylase: xapA (EcWSU1_03241); purine-nucleoside phosphorylase: deoD (EcWSU1_00596).
* Deamino-NAD+ => Nicotinate D-ribonucleotide. Deamino-NAD+ + H2O <=> AMP + Nicotinate D-ribonucleotide (R03004, EC 3.6.1.22, 3.6.1.9). Catalysed by NAD+ diphosphatase: nudC (EcWSU1_00223); nucleoside triphosphate diphosphatase: mazG (EcWSU1_03589).
* Nicotinamide => Nicotinate. Nicotinamide + H2O <=> Nicotinate + Ammonia (R01268, EC 3.5.1.19). Catalysed by nicotinamidase/pyrazinamidase: pncA (EcWSU1_01761).
* NAD+ => Nicotinamide D-ribonucleotide. NAD+ + H2O <=> AMP + Nicotinamide D-ribonucleotide (R00103, EC 3.6.1.22, 3.6.1.9). Catalysed by NAD+ diphosphatase: nudC; nucleoside triphosphate diphosphatase: mazG.
* Nicotinamide D-ribonucleotide <=> NAD+. ATP + Nicotinamide D-ribonucleotide <=> Diphosphate + NAD+ (R00137, EC 2.7.7.1, 2.7.7.18). Catalysed by nicotinate-nucleotide adenylyltransferase: nadD; HTH-type transcriptional regulator, transcriptional repressor of NAD biosynthesis genes: nadR.
* NAD+ => NADP+. ATP + NAD+ <=> ADP + NADP+ (R00104, EC 2.7.1.23). Catalysed by NAD+ kinase: ppnK (EcWSU1_03425).
* NAD+ <=> NADP+. NADPH + NAD+ <=> NADP+ + NADH (R00112, EC 1.6.1.1). Catalysed by NAD(P) transhydrogenase: sthA (EcWSU1_04409).
* NAD+ => Nicotinamide. NAD+ + Histone N6-acetyl-L-lysine + H2O <=> Nicotinamide + Histone-L-lysine + O-Acetyl-ADP-ribose + H+ (R10633, EC 2.3.1.286). Catalysed by NAD-dependent protein deacetylase/lipoamidase: cobB (EcWSU1_01714).
* NAD+ => Nicotinamide. NAD+ + Protein N6-acetyl-L-lysine + H2O <=> Nicotinamide + Protein lysine + O-Acetyl-ADP-ribose + H+ (R10634, EC 2.3.1.286). Catalysed by NAD-dependent protein deacetylase/lipoamidase: cobB.
* NAD+ <=> NADP+. NADPH + NAD+ + H+ <=> NADP+ + NADH + H+ (R13176, EC 7.1.1.1). Catalysed by proton-translocating NAD(P)+ transhydrogenase subunit alpha: pntA (EcWSU1_01951); proton-translocating NAD(P)+ transhydrogenase subunit beta: pntB (EcWSU1_01952).
* Nicotinamide D-ribonucleotide => Nicotinate D-ribonucleotide. Nicotinamide D-ribonucleotide + H2O <=> Nicotinate D-ribonucleotide + Ammonia (R02322, EC 3.5.1.42). Catalysed by nicotinamide-nucleotide amidase: ygaD (EcWSU1_03510).
* Nicotinamide D-ribonucleotide => Nicotinamide-beta-riboside. Nicotinamide D-ribonucleotide + H2O <=> Nicotinamide-beta-riboside + Orthophosphate (R02323, EC 3.1.3.5). Catalysed by 5'-nucleotidase: nagD; 5'/3'-nucleotidase: surE; 5'-nucleotidase / UDP-sugar diphosphatase: ushA.
* Nicotinamide-beta-riboside <=> Nicotinamide. Nicotinamide-beta-riboside + Orthophosphate <=> Nicotinamide + alpha-D-Ribose 1-phosphate (R02294, EC 2.4.2.1). Catalysed by purine-nucleoside phosphorylase: xapA; purine-nucleoside phosphorylase: deoD.
* Nicotinamide-beta-riboside => Nicotinamide D-ribonucleotide. ATP + Nicotinamide-beta-riboside <=> ADP + Nicotinamide D-ribonucleotide (R02324, EC 2.7.1.22). Catalysed by HTH-type transcriptional regulator, transcriptional repressor of NAD biosynthesis genes: nadR.

[Modules complete in this genome]
* NAD biosynthesis, aspartate => quinolinate => NAD (M00115)
